MYBR1 targets
Arabidopsis thaliana, PlantRegMap

Transcription factor gene: AT5G67300
Family: MYB
Product: myb domain protein r1
Method: promoter scan with the factor's binding motif, no further support

Genes with the motif in their promoter (484):
ARPC3, AT5G57610, FH3, NF-YB3, AT3G62190, AT5G55856, AT5G04070, HMA1, AT3G26860, AT1G55040, PROPEP2, AUG7, AGO4, AT2G47830, AT5G37420, AT3G56510, AT2G26865, AT3G42550, AT1G36272, ATRX, AT3G42180, AT1G77230, AT3G02630, AT5G27020, EMB2763,
AT1G53030, NUDT21, AT1G13605, GRP16, CLASP, U6-29, ERF1-1, At17.1, AT5G36790, AT2G44640, ICME-LIKE1, MAF3, AT1G77815, AT4G00695, XT2, AT4G01935, AT4G08540, AT5G13950, EMB3012, NHO1, emb2191, AT5G36480, AT3G59923, AT5G52430, TRP1,
AT3G46220, GOA, AT2G43890, BCAT-2, AT5G36460, AT5G36440, AT1G60000, AT3G09690, AT4G38670, LPA66, PUX4, AT2G17020, AT3G13880, ETFBETA, AT5G46310, AT4G02030, ACA6, TI1, AT1G56085, AT3G22220, AT3G09680, AT3G04490, AT1G16489, FRS4, AT3G46880,
CPZ, AT3G60340, AT2G40560, DIT2.1, AT2G19710, SSR16, AT1G42480, AT5G36360, AT2G16870, AT1G49450, AT4G12950, ATMG00970, APY2, AT5G23640, AT5G36310, ATSTE14B, AT5G49380, IMPA-8, AT5G17900, AT3G23760, AT1G27570, SAP7, TY1, AT4G28068, ALPHA-SNAP2,
AT1G53420, AT1G16515, AT1G47578, AT4G29690, AT4G28060, AT2G40760, AT3G07170, AT4G37480, FVE, SDG40, AT1G57980, GSTZ1, PnsB2, AT4G21920, AT1G71760, AT3G13650, AT5G45360, AT1G30590, AT1G57620, AT1G26590, AT5G19510, AT2G07676, EXP3, AT5G07360, TGA6,
AT1G08390, AT5G36550, AT3G49055, AT1G20280, FRS8, AT1G50910, AT1G06650, CXE18, AT5G40190, AT4G10130, AT2G25565, COR15B, CRK3, HGPT, AT4G11100, AT1G76770, AT2G28725, CDC48C, AT3G54190, RING1, AT4G36550, CYP709B3, AT5G37460, AT5G06550, AT5G36420,
LrgB, AT3G07910, AT1G54550, PSD3, AT5G43100, AT4G02005, AT3G51530, AT2G36290, AT4G36530, AT5G56370, AT5G25265, AT3G44870, AT5G36658, AT1G72250, AT3G59470, XIE, IPK2a, AT4G11910, AT1G60670, PDIL5-2, APG10, VTC4, AT1G03070, MBD02, AT2G07140,
AT5G35930, AT3G25545, LigB, PGR5, AT5G36430, ICK1, AT5G36490, AT1G21480, AT1G69800, UBP11, AT5G22470, AT2G32880, AT5G26840, AT5G37410, AT1G04840, AT1G16480, HMG, AT5G36320, AT3G02740, HPT1, SLO2, AT2G03640, AT3G11591, AT2G37990, AT4G23470,
AT4G16470, AT5G08310, AT1G67035, AT3G42628, AT2G34590, AT1G48460, AT1G57850, AT3G19515, RPL9, MAF4, AT3G07210, AGL65, AT1G31240, FAC19, AT4G28740, OHP2, TOC120, AT3G27570, MED10A, AT2G32380, AT5G46940, LOG8, NF-YC13, AT2G24681, SCAR4,
AT2G35420, AT3G44190, JOSL, CB5LP, AT5G40960, AT3G44091, AT1G62914, AT3G07230, TTL, AT1G04850, FCA, AT1G36320, AT4G12230, AT3G60440, GAMMA-ADAPTIN 1, AT1G24800, PFK3, mtACP2, AT5G41920, HKL1, AT5G49640, AT2G33840, AT5G36370, AT5G36500, AT4G29090,
AT1G13810, AT5G61950, AT5G49210, PGLP1, AT2G20420, CYP83A1, NET3A, AT5G36410, SIGC, AT1G06100, PSAO, AT5G04610, SPP, AT1G12470, AT4G05040, HTA12, AT1G76010, AT1G19750, AT4G28070, AGL56, AT1G14180, PCB2, AT3G44120, AT5G16220, PUM6,
AT3G11290, AT3G57970, AT1G72175, MIR171c, AT1G14060, AT3G62180, AT1G68200, SCPL7, AT2G25420, ABO5, MSH4, AT5G37620, POLD3, AT2G14460, AT5G25020, AT4G18460, AT1G52430, AT5G36470, AT5G36450, AT5G36380, AT4G01930, AT1G44820, PD1, TIM13, AT2G01250,
AT4G34400, AT4G16530, AT5G38620, AT2G44630, TT2, AT4G02871, AT1G22885, ABCG32, AT5G47020, AT1G64295, AT1G02110, AT2G14710, AT5G51510, AT1G36510, AGL101, AT3G14600, AT3G29796, AT3G20870, AT2G41450, GT-1, VFB1, PAP24, AT2G06002, AT5G50970, RbcX1,
AT5G23900, P5CS1, AT3G04600, AT5G26690, AGP20, APO3, AT5G36350, AT2G43235, DEG9, CYP705A15, AT1G25211, AT5G67610, AT5G66250, ARP6, ATG8C, SFP1, YY1, RECQSIM, YAB3, AT5G36520, LIP1, AT4G24974, AT1G65900, AT4G13840, AT2G24280,
AT1G50920, CCB4, AT1G10790, AT5G51740, CCoAOMT1, ERD7, AT5G07630, AT4G27720, AT4G07868, AT1G17430, DPMS2, PRPL35, AT3G56420, AT5G15880, AGL76, AT5G56100, BBX12, AT4G27700, IRE1-1, NTT, KCS16, AT5G37920, PFD1, AT3G53390, AT3G43520,
AT5G47890, SKP1, AtSec20, AT3G05230, AT2G15695, AT2G24683, AT2G25280, AT5G36390, AT4G35610, BIOF, AT4G18465, AT5G49390, AT2G19700, SETH3, AT5G42635, AT3G18320, AT1G56080, AT2G26190, AT3G60972, AT5G26610, AT4G05220, AT5G37200, AT1G25055, AT4G33585, AT5G36661,
AT5G42450, PEX11C, MIPS3, AT5G02520, AT5G24250, AT5G36540, AT1G44970, AT5G40490, AT3G05390, AT1G25150, AT5G47400, AT5G36738, AT1G13460, AT4G26980, SKU5, ZCW7, AT1G77810, AT4G08460, AT2G07000, GA20OX3, AT1G24881, AT1G04880, AT3G44240, AT2G36240, AT4G21770,
NUP155, RALFL6, ATS, AT2G04700, AT1G06240, AT3G29580, AT2G19220, AT4G09130, AT1G18470, AT1G07280, AT5G27010, TEL2, Phox3, POK, AT2G14255, AT1G03520, AT1G18745, PEX3-1, KMS1, AT5G36340, AT5G19170, AT2G12935, AT2G46890, AT4G02140, AT1G72620,
RUS4, AT5G65207, LFR, FES1, AT2G13840, AT5G36659, AT1G52620, AT4G24026, AT5G61940, PAI2, AT1G34418, AT5G25010, CHB3, CYP96A12, AT3G31350, AT1G64760, AT2G36730, AT5G17630, RSZ22a, AT5G52780, TED7, HSP60-3A, AT3G46210, TTG2, SCPL15,
AT5G57120, EXPB1, UMAMIT1, AT1G14070, AT5G48360, AT2G17030, AT1G68110, AT4G25740, AT5G36400
